# External stimuli response > light > red/far red light > phytochrome signalling mediator (SRR1)

Organism: Cucumis sativus
Source: MapMan bin assignment (MapMan store resource 536)

Genes assigned to this bin (1):
- csav3_5g024840

Identifier: 26.1.1.10
Parent bin: External stimuli response > light > red/far red light
